A KEGG organism pathway
Organism: Prionailurus viverrinus (fishing cat) (Eukaryotes > Animals > Mammals > Carnivora)
The steps and any description are KEGG's general ones. This genome's genes are matched to them by orthology.

[Reaction sequence 1]
(1) Uracil <=> 5,6-Dihydrouracil. 5,6-Dihydrouracil + NADP+ <=> Uracil + NADPH + H+ (R00978, EC 1.3.1.2). Catalysed by dihydropyrimidine dehydrogenase (NADP+): DPYD (125173055).
(2) 5,6-Dihydrouracil <=> 3-Ureidopropionate. 5,6-Dihydrouracil + H2O <=> 3-Ureidopropionate (R02269, EC 3.5.2.2). Catalysed by dihydropyrimidinase: DPYS (125156443).
(3) 3-Ureidopropionate <=> beta-Alanine. 3-Ureidopropionate + H2O <=> beta-Alanine + CO2 + Ammonia (R00905, EC 3.5.1.6). Catalysed by beta-ureidopropionase: UPB1 (125149274).
(4) New starting compound: Thymine => (R)-5,6-Dihydrothymine. (R)-5,6-Dihydrothymine + NADP+ <=> Thymine + NADPH + H+ (R01415, EC 1.3.1.2). Catalysed by dihydropyrimidine dehydrogenase (NADP+): DPYD.
(5) (R)-5,6-Dihydrothymine => (R)-3-Ureidoisobutyrate. (R)-5,6-Dihydrothymine + H2O <=> (R)-3-Ureidoisobutyrate (R03055, EC 3.5.2.2). Catalysed by dihydropyrimidinase: DPYS.
(6) (R)-3-Ureidoisobutyrate => (R)-3-Amino-2-methylpropanoate. (R)-3-Ureidoisobutyrate + H2O <=> (R)-3-Amino-2-methylpropanoate + CO2 + Ammonia (R04666, EC 3.5.1.6). Catalysed by beta-ureidopropionase: UPB1.

[Reaction sequence 2 (genes listed for only part of it)]
(1) Propanoyl-CoA <=> Propenoyl-CoA. Electron-transferring flavoprotein + Propanoyl-CoA <=> Reduced electron-transferring flavoprotein + Propenoyl-CoA (R04432, EC 1.3.8.1). Catalysed by butyryl-CoA dehydrogenase: ACADS (125149544). Alternatively: Propanoyl-CoA + Oxygen <=> Propenoyl-CoA + Hydrogen peroxide (R12356, EC 1.3.3.6). Catalysed by acyl-CoA oxidase: ACOX1 (125151474), ACOX3 (125159194).
(2) Propenoyl-CoA <=> 3-Hydroxypropionyl-CoA. 3-Hydroxypropionyl-CoA <=> Propenoyl-CoA + H2O (R03045, EC 4.2.1.17). Catalysed by enoyl-CoA hydratase: ECHS1 (125147880); enoyl-CoA hydratase / 3-hydroxyacyl-CoA dehydrogenase / 3,2-trans-enoyl-CoA isomerase: EHHADH (125175562); enoyl-CoA hydratase / long-chain 3-hydroxyacyl-CoA dehydrogenase: HADHA (125161693).
(3) 3-Hydroxypropionyl-CoA <=> 3-Hydroxypropanoate. 3-Hydroxypropanoate + CoA <=> 3-Hydroxypropionyl-CoA + H2O (R03158, EC 3.1.2.4). Catalysed by 3-hydroxyisobutyryl-CoA hydrolase: HIBCH (125171885).
(4) 3-Hydroxypropanoate <=> 3-Oxopropanoate. Reaction R01608. No gene is listed for this step.
(5) 3-Oxopropanoate => Acetyl-CoA. 3-Oxopropanoate + CoA + NAD+ <=> Acetyl-CoA + CO2 + NADH + H+ (R00705, EC 1.2.1.18, 1.2.1.27). Catalysed by malonate-semialdehyde dehydrogenase (acetylating) / methylmalonate-semialdehyde dehydrogenase: ALDH6A1 (125169106). Alternatively: 3-Oxopropanoate + CoA + NADP+ <=> Acetyl-CoA + CO2 + NADPH + H+ (R00706, EC 1.2.1.18). Catalysed by malonate-semialdehyde dehydrogenase (acetylating) / methylmalonate-semialdehyde dehydrogenase: ALDH6A1.

[Further reactions]
- beta-Alanine <=> 3-Oxopropanoate. beta-Alanine + 2-Oxoglutarate <=> 3-Oxopropanoate + L-Glutamate (R00908, EC 2.6.1.19). Catalysed by 4-aminobutyrate aminotransferase / (S)-3-amino-2-methylpropionate transaminase: ABAT (125154423).
- beta-Alanine <=> beta-Alanyl-L-lysine. ATP + L-Lysine + beta-Alanine <=> ADP + Orthophosphate + beta-Alanyl-L-lysine (R00910, EC 6.3.2.11). Catalysed by carnosine synthase: CARNS1 (125147131).
- beta-Alanine => beta-Alanyl-L-arginine. ATP + L-Arginine + beta-Alanine <=> ADP + Orthophosphate + beta-Alanyl-L-arginine (R00912, EC 6.3.2.11). Catalysed by carnosine synthase: CARNS1.
- beta-Alanine => Carnosine. ATP + L-Histidine + beta-Alanine <=> ADP + Orthophosphate + Carnosine (R01164, EC 6.3.2.11). Catalysed by carnosine synthase: CARNS1.
- Carnosine => beta-Alanine + L-Histidine. Carnosine + H2O <=> beta-Alanine + L-Histidine (R01166, EC 3.4.13.18, 3.4.13.20). Catalysed by beta-Ala-His dipeptidase: CNDP1 (125148888); cytosolic nonspecific dipeptidase: CNDP2 (125149167).
- beta-Alanine => beta-Alanyl-N(pi)-methyl-L-histidine. ATP + N(pi)-Methyl-L-histidine + beta-Alanine <=> ADP + Orthophosphate + beta-Alanyl-N(pi)-methyl-L-histidine (R03286, EC 6.3.2.11). Catalysed by carnosine synthase: CARNS1.
- beta-Alanyl-N(pi)-methyl-L-histidine => beta-Alanine. beta-Alanyl-N(pi)-methyl-L-histidine + H2O <=> beta-Alanine + N(pi)-Methyl-L-histidine (R03288, EC 3.4.13.20). Catalysed by beta-Ala-His dipeptidase: CNDP1.
- L-Aspartate => beta-Alanine. L-Aspartate <=> beta-Alanine + CO2 (R00489, EC 4.1.1.11, 4.1.1.15). Catalysed by glutamate decarboxylase: GAD2 (125170346), 125148682, GAD1 (125172751); sulfinoalanine decarboxylase / aspartate 1-decarboxylase: GADL1 (125175311), CSAD (125169708).
- Malonyl-CoA => Acetyl-CoA. Malonyl-CoA <=> Acetyl-CoA + CO2 (R00233, EC 4.1.1.9). Catalysed by malonyl-CoA decarboxylase: MLYCD (125152882).
- Spermine => Spermidine + 3-Aminopropanal. Spermine + Oxygen + H2O <=> Spermidine + 3-Aminopropanal + Hydrogen peroxide (R09076, EC 1.5.3.16). Catalysed by spermine oxidase: SMOX (125162611).
- 3-Aminopropanal => beta-Alanine. 3-Aminopropanal + NAD+ + H2O <=> beta-Alanine + NADH + H+ (R00904, EC 1.2.1.3, 1.2.1.5). Catalysed by aldehyde dehydrogenase (NAD+): ALDH3A2 (125151430), ALDH16A1 (125152991), ALDH2 (125148910); aldehyde dehydrogenase (NAD(P)+): ALDH3A1 (125151699), ALDH3B1 (125176259), ALDH3B2 (125176782); aldehyde dehydrogenase family 9 member A1: ALDH9A1 (125155854); aldehyde dehydrogenase family 7 member A1: ALDH7A1 (125171631).
- 4-Aminobutyraldehyde => 4-Aminobutanoate. 4-Aminobutyraldehyde + NAD+ + H2O <=> 4-Aminobutanoate + NADH + H+ (R02549, EC 1.2.1.3). Catalysed by aldehyde dehydrogenase (NAD+): ALDH3A2, ALDH16A1, ALDH2; aldehyde dehydrogenase family 9 member A1: ALDH9A1; aldehyde dehydrogenase family 7 member A1: ALDH7A1.
- 1,3-Diaminopropane => 3-Aminopropanal. 1,3-Diaminopropane + Oxygen + H2O <=> 3-Aminopropanal + Ammonia + Hydrogen peroxide (R03139, EC 1.4.3.21). Catalysed by primary-amine oxidase: AOC2 (125158592), 125158574, 125158723.

[Compounds on the reference map, across all species]
Acetyl-CoA; L-Aspartate; Malonyl-CoA; beta-Alanine; Propanoyl-CoA; Uracil; L-Histidine; 3-Oxopropanoate; Spermidine; 4-Aminobutanoate; Malonate; Carnosine; 5,6-Dihydrouracil; 4-Aminobutyraldehyde; Spermine; Propynoate; Pantothenate; Propenoyl-CoA; 1,3-Diaminopropane; 3-Hydroxypropanoate; N-Acetyl-beta-alanine; beta-Alanyl-N(pi)-methyl-L-histidine; beta-Alanyl-CoA; 3-Ureidopropionate; D-4'-Phosphopantothenate; Quinolinate; beta-Alanyl-L-arginine; beta-Alanyl-L-lysine; 3-Aminopropanal; 3-Hydroxypropionyl-CoA; beta-Nitropropanoate; 3-Aminopropiononitrile

This pathway is beta-Alanine metabolism - Prionailurus viverrinus (fishing cat).
KEGG pathway pviv00410
Class: Metabolism > Metabolism of other amino acids

[Modules complete in this genome]
- Pyrimidine degradation, uracil => beta-alanine, thymine => 3-aminoisobutanoate (M00046)

[Related pathways]
- Fatty acid biosynthesis; Pyrimidine metabolism; Alanine, aspartate and glutamate metabolism; Arginine and proline metabolism; Propanoate metabolism; Pantothenate and CoA biosynthesis
